Integrin-mediated cell adhesion
Bos taurus pathway, WikiPathways WP185
This pathway was inferred from Homo sapiens pathway WP185.gpml (WP185_r136990) with a 94.0% conversion rate.
Classified as: integrin mediated signaling pathway

Integrins are receptors that mediate attachment between a cell and the tissues surrounding it, which may be other cells or the extracellular matrix (ECM). They also play a role in cell signaling and thereby define cellular shape, mobility, and regulate the cell cycle.

Description reference: Wikipedia

Proteins on this pathway have targeted assays available via the CPTAC Assay Portal

Steps of the pathway (the order is not curated; it follows the arrows of the diagram):
1. SORBS1 is linked to VCL
2. ZYX is linked to VASP
3. TNS1 is linked to VCL
4. ITGB is linked to ACTN
5. ITGB is linked to TLN1
6. ITGB is linked to (CAV2, CAV3, CAV1)
7. ITGB is linked to SHC1
8. TLN1 is linked to PTK2
9. TLN1 is linked to CAPNS1
10. PTK2 -> BCAR1
11. PTK2 -> PIK3R2
12. BCAR1 -> CRK
13. CRK -> RAPGEF1
14. RAPGEF1 -> MAPK10 (catalysed by (RAP1A, RAP1B))
15. MAPK10 -> cell maintenance (dashed line)
16. CDC42 -> PAK
17. PAK -> MAPK10
18. PAK is linked to ARHGEF7
19. PXN -> BCAR1
20. PXN -> GIT2
21. PXN is linked to PTK2
22. GIT2 -> ARHGEF7
23. RAC2 -> PAK
24. RAC2 -> cell motility (dashed line)
25. CAPN -> SRC
26. SRC -> PTK2
27. PTK2 -> MEK
28. MEK -> ERK
29. ERK -> MYLK2
30. ERK -> cell proliferation (dashed line)
31. MYLK2 -> MYO
32. MYO is linked to F-actin
33. (PIK3R2, p110) -> [Phosphatidylinositol signaling system]
34. (PIK3R2, p110) -> (AKT3, AKT2, AKT1)
35. [Phosphatidylinositol signaling system] -> (VAV3, VAV2)
36. [Phosphatidylinositol signaling system] -> PDPK1
37. PDPK1 -> (AKT3, AKT2, AKT1)
38. (AKT3, AKT2, AKT1) -> cell maintenance (dashed line)
39. MIR34C -> CAV1 (PMID 19461653)
40. RHO -> PI5K
41. RHO -> MYPN (catalysed by (ROCK1, ROCK2))
42. PI5K -> [Phosphatidylinositol signaling system]
43. MYPN -> MYO
44. GRB2 -> SOS1
45. SOS1 -> HRAS
46. HRAS -> RAF
47. RAF -> MEK

Also drawn, without a connecting line: DOCK1; SRC; CSK; RAC1; ILK; RAC3; SHC3; FYN; RAF1; MAP2K1; MAPK1; BRAF; MAP2K2; MAPK4; ARAF; MAP2K3; MAPK6; MAP2K5; MAPK7; MAP2K6; MAPK12; ITGA1; ITGA7; ITGAE; ITGB1; ITGB7; SELENOP; PAK1; CAPN1; CAPN7; ITGA2; ITGA8; ITGAD; ITGB2; ITGB8; PAK2; CAPN2; CAPN9; ITGA3; ITGA9; ITGAL; ITGB3; PAK3; CAPN3; CAPN10; ITGA4; ITGA10; ITGAM; ITGB4; PAK4; CAPN5; CAPN11; ITGA5; ITGA11; ITGAV; ITGB5; PAK6; CAPN6; ITGA6; ITGA2B; ITGAX; ITGB6

Gene products (99): ITGA4, ILK, PTK2, ITGB3, ITGAE, SOS1, ZYX, RAP1A, ITGAM, CRK, ITGA7, MIR34C, ITGB7, MYPN, CAPN5, ITGAD, SELENOP, ROCK1, ITGAV, ITGA3, VCL, RAPGEF1, ITGA2B, CAPN6, RAC2, PXN, PAK6, MAP2K1, BCAR1, ITGB4, ITGB8, PDPK1, CAPN3, SRC, DOCK1, VAV3, BRAF, CAV2, ITGAL, ARAF, CAPN11, CAPN10, ITGA1, FYN, MAPK10, CSK, CAV3, RHO, HRAS, MAPK7, CAV1, ITGB6, MAPK6, SHC1, ITGB1, CAPN2, AKT3, MAP2K2, PIK3R2, ITGA9, TNS1, CAPN7, ITGA5, ITGA10, RAF1, VAV2, CDC42, MAP2K5, CAPNS1, ITGB2, PAK2, MAP2K3, MAPK1, SORBS1, RAP1B, MAP2K6, PAK3, ITGA2, AKT2, CAPN1, RAC1, ROCK2, GIT2, VASP, ITGA6, PAK1, AKT1, GRB2, ITGB5, ITGA8, ITGA11, ARHGEF7, MYLK2, PAK4, MAPK4, MAPK12, RAC3, TLN1, SHC3

Linked pathways: Phosphatidylinositol signaling system
Diagram labels: C3G; p130 Cas; ITGA; ECM; F-actin; PI3K; Integrin alpha; Integrin beta; CAPN; PAK
Notes on components:
- CAPN9: CAPN9; calpain 9 (nCL-4) [EC:3.4.22.17
- ILK: ILK; integrin-linked kinase [EC:2.7.1.-]
- PTK2: PTK2; PTK2 protein tyrosine kinase 2 [EC:2.7.1.112
- SOS1: SOS1; son of sevenless homolog 1 (Drosophila)
- RAP1A: RAP1A; RAP1A member of RAS oncogene family
- CRK: CRK; v-crk sarcoma virus CT10 oncogene homolog (avian
- CAPN5: CAPN5; calpain
- SELENOP: SEPP1; selenoprotein P plasma
- ROCK1: ROCK1; Rho-associated coiled-coil containing protein kinase
- VCL: VCL; vinculin
- RAPGEF1: GRF2; guanine nucleotide-releasing factor 2 (specific for crk proto-oncogene
- CAPN6: CAPN6; calpain 6 [EC:3.4.22.17]
- RAC2: RAC2; ras-related C3 botulinum toxin substrate 2 (rho family small GTP binding protein Rac2)
- PXN: PXN; paxillin
- PAK6: PAK6; p21(CDKN1A)-activated kinase
- MAP2K1: MAP2K1; mitogen-activated protein kinase kinase 1 [EC:2.7.1.-]
- BCAR1: BCAR1; breast cancer anti-estrogen resistance 1
- PDPK1: PDPK1; 3-phosphoinositide dependent protein kinase-1 [EC:2.7.1.37]
- CAPN3: CAPN3; calpain 3 (p94) [EC:3.4.22.17]
- SRC: SRC; v-src sarcoma (Schmidt-Ruppin A-2) viral oncogene homolog (avian) [EC:2.7.1.112]
- DOCK1: DOCK1; dedicator of cyto-kinesis
- VAV3: VAV3; vav 3 oncogene
- BRAF: BRAF; v-raf murine sarcoma viral oncogene homolog B1 [EC:2.7.1.-]
- CAV2: CAV2; caveolin 2
- ARAF: ARAF1; v-raf murine sarcoma 3611 viral oncogene homolog 1 [EC:2.7.1.-]
- CAPN11: CAPN11; calpain 11 [EC:3.4.22.17]
- CAPN10: CAPN10; calpain 10 [EC:3.4.22.17
- FYN: FYN; FYN oncogene related to SRC FGR YES [EC:2.7.1.112]
- CSK: CSK; c-src tyrosine kinase [EC:2.7.1.112]
- CAV3: CAV3; caveolin 3
- RHO: RHO; rhodopsin (opsin 2 rod pigment) (retinitis pigmentosa 4 autosomal dominant)
- MAPK7: MAPK7; mitogen-activated protein kinase 7 [EC:2.7.1.-
- CAV1: CAV1; caveolin 1 caveolae protein 22kD
- MAPK6: MAPK6; mitogen-activated protein kinase 6 [EC:2.7.1.-]
- SHC1: SHC1; SHC (Src homology 2 domain containing) transforming protein 1
- CAPN2: CAPN2; calpain 2 (m/II) large subunit [EC:3.4.22.17]
- AKT3: AKT3; v-akt murine thymoma viral oncogene homolog 3 (protein kinase B gamma) [EC:2.7.1.-]
- MAP2K2: MAP2K2; mitogen-activated protein kinase kinase 2 [EC:2.7.1.-]
- PIK3R2: PIK3R2; phosphoinositide-3-kinase regulatory subunit polypeptide 2 (p85 beta)
- CAPN7: CAPN7; calpain 7 [EC:3.4.22.17
- RAF1: RAF1; v-raf-1 murine leukemia viral oncogene homolog 1 [EC:2.7.1.-]
- VAV2: VAV2; vav 2 oncogene
- CDC42: CDC42; cell division cycle 42 (GTP binding protein 25kD)
- MAP2K5: MAP2K5; mitogen-activated protein kinase kinase 5 [EC:2.7.1.-]
- CAPNS1: CAPNS1; calpain small subunit 1 [EC:3.4.22.17]
- PAK2: PAK2; p21 (CDKN1A)-activated kinase 2 [EC:2.7.1.-]
- MAP2K3: MAP2K3; mitogen-activated protein kinase kinase 3 [EC:2.7.1.-]
- MAPK1: MAPK1; mitogen-activated protein kinase 1 [EC:2.7.1.-]
- SORBS1: SH3D5; SH3-domain protein 5 (ponsin
- RAP1B: RAP1B; RAP1B member of RAS oncogene family
- MAP2K6: MAP2K6; mitogen-activated protein kinase kinase 6 [EC:2.7.1.-
- PAK3: PAK3; p21 (CDKN1A)-activated kinase 3 [EC:2.7.1.-]
- AKT2: AKT2; v-akt murine thymoma viral oncogene homolog 2 [EC:2.7.1.-]
- CAPN1: CAPN1; calpain 1 (mu/I) large subunit [EC:3.4.22.17]
- RAC1: RAC1; ras-related C3 botulinum toxin substrate 1 (rho family small GTP binding protein Rac1)
- ROCK2: ROCK2; Rho-associated coiled-coil containing protein kinase
- GIT2: GIT2; G protein-coupled receptor kinase-interactor 2
- VASP: VASP; vasodilator-stimulated phosphoprotein
- PAK1: PAK1; p21/Cdc42/Rac1-activated kinase 1 (STE20 homolog yeast) [EC:2.7.1.-]
- AKT1: AKT1; v-akt murine thymoma viral oncogene homolog 1 [EC:2.7.1.-]
- GRB2: GRB2; growth factor receptor-bound protein 2
- ARHGEF7: ARHGEF7; Rho guanine nucleotide exchange factor (GEF) 7
- MYLK2: MYLK2; myosin light chain kinase 2 skeletal muscle [EC:2.7.1.117
- PAK4: PAK4; p21(CDKN1A)-activated kinase 4 [EC:2.7.1.-]
- MAPK4: MAPK4; mitogen-activated protein kinase 4 [EC:2.7.1.-]
- MAPK12: MAPK12; mitogen-activated protein kinase 12 [EC:2.7.1.-]
- RAC3: RAC3; ras-related C3 botulinum toxin substrate 3 (rho family small GTP binding protein Rac3)
- TLN1: TLN1; talin 1
- SHC3: SHC3; neuronal Sh
References:
- Sepulveda JL et al. (2005) Assembly and signaling of adhesion complexes. Curr Top Dev Biol. PMID 16125000
- Hermeking H (2010) The miR-34 family in cancer and apoptosis. Cell Death Differ. PMID 19461653